A KEGG organism pathway
Organism: Vreelandella venusta MA-ZP17-13 (Prokaryotes > Bacteria > other Gammaproteobacteria > Vreelandella)
Derived from the reference map by orthology, which does not show that the pathway is active here.

Reaction sequence 1:
Step 1: D-Fructose 6-phosphate => D-Glucosamine 6-phosphate. L-Glutamine + D-Fructose 6-phosphate <=> L-Glutamate + D-Glucosamine 6-phosphate (R00768, EC 2.6.1.16). Catalysed by glutamine---fructose-6-phosphate transaminase (isomerizing): EI420_05555, glmS (EI420_13415).
Step 2: D-Glucosamine 6-phosphate <=> alpha-D-Glucosamine 1-phosphate. alpha-D-Glucosamine 1-phosphate <=> D-Glucosamine 6-phosphate (R02060, EC 5.4.2.10). Catalysed by phosphoglucosamine mutase: EI420_01625.
Step 3: alpha-D-Glucosamine 1-phosphate => N-Acetyl-alpha-D-glucosamine 1-phosphate. Acetyl-CoA + alpha-D-Glucosamine 1-phosphate <=> CoA + N-Acetyl-alpha-D-glucosamine 1-phosphate (R05332, EC 2.3.1.157). Catalysed by bifunctional UDP-N-acetylglucosamine pyrophosphorylase / glucosamine-1-phosphate N-acetyltransferase: glmU (EI420_20170).
Step 4: N-Acetyl-alpha-D-glucosamine 1-phosphate => UDP-N-acetyl-alpha-D-glucosamine. UTP + N-Acetyl-alpha-D-glucosamine 1-phosphate <=> Diphosphate + UDP-N-acetyl-alpha-D-glucosamine (R00416, EC 2.7.7.23). Catalysed by bifunctional UDP-N-acetylglucosamine pyrophosphorylase / glucosamine-1-phosphate N-acetyltransferase: glmU.
Step 5: UDP-N-acetyl-alpha-D-glucosamine => UDP-N-acetyl-3-(1-carboxyvinyl)-D-glucosamine. Phosphoenolpyruvate + UDP-N-acetyl-alpha-D-glucosamine <=> UDP-N-acetyl-3-(1-carboxyvinyl)-D-glucosamine + Orthophosphate (R00660, EC 2.5.1.7). Catalysed by UDP-N-acetylglucosamine 1-carboxyvinyltransferase: murA (EI420_12095).
Step 6: UDP-N-acetyl-3-(1-carboxyvinyl)-D-glucosamine => UDP-N-acetylmuramate. UDP-N-acetylmuramate + NAD+ <=> UDP-N-acetyl-3-(1-carboxyvinyl)-D-glucosamine + NADH + H+ (R03191, EC 1.3.1.98). Catalysed by UDP-N-acetylmuramate dehydrogenase: EI420_11840. Alternatively: UDP-N-acetylmuramate + NADP+ <=> UDP-N-acetyl-3-(1-carboxyvinyl)-D-glucosamine + NADPH + H+ (R03192, EC 1.3.1.98). Catalysed by UDP-N-acetylmuramate dehydrogenase: EI420_11840.

Reaction sequence 2:
Step 1: 1,6-Anhydro-N-acetyl-beta-muramate => N-Acetylmuramic acid 6-phosphate. ATP + 1,6-Anhydro-N-acetyl-beta-muramate + H2O <=> ADP + N-Acetylmuramic acid 6-phosphate (R12755, EC 2.7.1.170). Catalysed by anhydro-N-acetylmuramic acid kinase: EI420_01785.
Step 2: N-Acetylmuramic acid 6-phosphate => N-Acetylmuramate. N-Acetylmuramic acid 6-phosphate + H2O <=> N-Acetylmuramate + Orthophosphate (R11785, EC 3.1.3.105). Catalysed by N-acetyl-D-muramate 6-phosphate phosphatase: EI420_09730.
Step 3: N-Acetylmuramate => N-Acetylmuramic acid alpha-1-phosphate. N-Acetylmuramate + ATP <=> N-Acetylmuramic acid alpha-1-phosphate + ADP (R11024, EC 2.7.1.221). Catalysed by N-acetylmuramate 1-kinase: EI420_15595.
Step 4: N-Acetylmuramic acid alpha-1-phosphate => UDP-N-acetylmuramate. N-Acetylmuramic acid alpha-1-phosphate + UTP <=> UDP-N-acetylmuramate + Diphosphate (R11025, EC 2.7.7.99). Catalysed by N-acetyl-alpha-D-muramate 1-phosphate uridylyltransferase: EI420_15600.

Reaction sequence 3:
Step 1: alpha-D-Glucose => alpha-D-Glucose 6-phosphate. ATP + alpha-D-Glucose <=> ADP + alpha-D-Glucose 6-phosphate (R01786, EC 2.7.1.2). Catalysed by glucokinase: glk (EI420_07415).
Step 2: alpha-D-Glucose 6-phosphate <=> D-Glucose 1-phosphate. D-Glucose 1-phosphate <=> alpha-D-Glucose 6-phosphate (R00959, EC 5.4.2.2). Catalysed by phosphoglucomutase: EI420_13380; phosphomannomutase / phosphoglucomutase: EI420_02435.
Step 3: D-Glucose 1-phosphate <=> UDP-glucose. UTP + D-Glucose 1-phosphate <=> Diphosphate + UDP-glucose (R00289, EC 2.7.7.9). Catalysed by UTP--glucose-1-phosphate uridylyltransferase: EI420_13375.

Reaction sequence 4:
Step 1: D-Fructose 6-phosphate <=> D-Mannose 6-phosphate. D-Mannose 6-phosphate <=> D-Fructose 6-phosphate (R00772, EC 5.3.1.8). Catalysed by mannose-1-phosphate guanylyltransferase / mannose-6-phosphate isomerase: EI420_13480.
Step 2: D-Mannose 6-phosphate <=> D-Mannose 1-phosphate (R01818, EC 5.4.2.8). Catalysed by phosphomannomutase: EI420_13475, EI420_13955; phosphomannomutase / phosphoglucomutase: EI420_02435.
Step 3: D-Mannose 1-phosphate <=> GDP-mannose. GTP + D-Mannose 1-phosphate <=> Diphosphate + GDP-mannose (R00885, EC 2.7.7.13). Catalysed by mannose-1-phosphate guanylyltransferase / mannose-6-phosphate isomerase: EI420_13480.

Reaction sequence 5:
Step 1: UDP-glucose => UDP-glucuronate. UDP-glucose + H2O + 2 NAD+ <=> UDP-glucuronate + 2 NADH + 2 H+ (R00286, EC 1.1.1.22). Catalysed by UDPglucose 6-dehydrogenase: EI420_09720, EI420_10725, EI420_13535.
Step 2: UDP-glucuronate <=> UDP-D-galacturonate (R01385, EC 5.1.3.6). Catalysed by UDP-glucuronate 4-epimerase: EI420_10730.

Further reactions:
* UDP-N-acetyl-alpha-D-glucosamine <=> UDP-N-acetyl-D-mannosamine (R00420, EC 5.1.3.14). Catalysed by UDP-N-acetylglucosamine 2-epimerase (non-hydrolysing): EI420_13515.
* N-Acetyl-D-glucosamine 6-phosphate => D-Glucosamine 6-phosphate. N-Acetyl-D-glucosamine 6-phosphate + H2O <=> D-Glucosamine 6-phosphate + Acetate (R02059, EC 3.5.1.25). Catalysed by N-acetylglucosamine-6-phosphate deacetylase: nagA (EI420_05550).
* N-Acetyl-D-glucosamine => N-Acetyl-D-glucosamine 6-phosphate. Protein N(pi)-phospho-L-histidine + N-Acetyl-D-glucosamine <=> Protein histidine + N-Acetyl-D-glucosamine 6-phosphate (R05199, EC 2.7.1.193). Catalysed by N-acetylglucosamine PTS system EIICBA or EIICB component: EI420_05565.
* N-Acetyl-D-glucosamine => N-Acetyl-alpha-D-glucosamine 1-phosphate. N-Acetyl-D-glucosamine + ATP <=> N-Acetyl-alpha-D-glucosamine 1-phosphate + ADP (R08968, EC 2.7.1.162, 2.7.1.-). Catalysed by N-acetylmuramate 1-kinase: EI420_15595.
* Chitobiose => N-Acetyl-D-glucosamine. Chitobiose + H2O <=> 2 N-Acetyl-D-glucosamine (R00022, EC 3.2.1.52). Catalysed by beta-N-acetylhexosaminidase: EI420_08640; hexosaminidase: EI420_05575.
* alpha-D-Glucose 6-phosphate <=> beta-D-Fructose 6-phosphate (R02740, EC 5.3.1.9). Catalysed by glucose-6-phosphate isomerase: EI420_07220, EI420_12460.
* alpha-D-Glucose 6-phosphate <=> D-Fructose 6-phosphate (R13199, EC 5.3.1.9). Catalysed by glucose-6-phosphate isomerase: EI420_07220, EI420_12460.
* D-Glucose 1-phosphate <=> CDP-glucose. CTP + D-Glucose 1-phosphate <=> Diphosphate + CDP-glucose (R00956, EC 2.7.7.33). Catalysed by glucose-1-phosphate cytidylyltransferase: rfbF (EI420_03525).
* D-Glucose 1-phosphate => dTDP-glucose. dTTP + D-Glucose 1-phosphate <=> Diphosphate + dTDP-glucose (R02328, EC 2.7.7.24). Catalysed by glucose-1-phosphate thymidylyltransferase: rfbA (EI420_13545).
* D-Fructose => D-Fructose 6-phosphate. ATP + D-Fructose <=> ADP + D-Fructose 6-phosphate (R00760, EC 2.7.1.4). Catalysed by fructokinase: EI420_07405.

The pathway described above: Amino sugar and nucleotide sugar metabolism - Vreelandella venusta MA-ZP17-13
KEGG pathway hvn00520
Class: Metabolism > Glycan biosynthesis and metabolism

Modules complete in this genome:
* UDP-Glc biosynthesis, Glc => UDP-Glc (M00549)
* UDP-GlcNAc biosynthesis, prokaryotes, Fru-6P => UDP-GlcNAc (M00909)
* UDP-MurNAc biosynthesis, Fru-6P => UDP-MurNAc (M00995)
* UDP-GlcA/GalA biosynthesis, UDP-Glc => UDP-GlcA => UDP-GalA (M00999)
* UDP-MurNAc biosynthesis, anhMurNAc => UDP-MurNAc (M00996)
* GDP-Man biosynthesis, Fru-6P => GDP-Man (M01000)
